# RNA processing > pre-mRNA splicing > spliceosome-associated non-snRNP MOS4-associated complex (MAC) > core components > component MAC3

Organism: Triticum dicoccoides
Source: MapMan bin assignment (PLAZA 5.0)

Genes assigned to this bin (4):
- LOC119291997 (pre-mRNA-processing factor 19-like)
- LOC119304091 (pre-mRNA-processing factor 19-like)
- TRIDC1AG022530
- TRIDC1BG027250

Identifier: 16.2.5.1.4
Parent bin: RNA processing > pre-mRNA splicing > spliceosome-associated non-snRNP MOS4-associated complex (MAC) > core components
